Digestion and absorption

Organism: Bos taurus
Source: Reactome R-BTA-8963743

Inferred computationally, by protein orthology, from the curated human pathway; names of forms and residue numbers follow that pathway's proteins.

Sub-pathways:
- Digestion
- Intestinal absorption

Participating genes (sub-pathways included) (23): A0A3Q1LQY4, A0A3Q1M7P0, AMY2B, CEL, CHIA, CLPS, GUCA2A, GUCA2B, GUCY2C, LCT, LIPF, LOC516378, LOC539383, MGAM, NPC1L1, PIR, PNLIP, PNLIPRP2, PNLIPRP3, SI, SLC2A2, SLC2A5, SLC5A1